Organism: Pararhodobacter marinus. Proteins placed by automatic annotation (unreviewed entries).

Member: apolipoprotein N-acyltransferase (EC 2.3.1.269). Genes: lnt (C4N9_19610, A0A2U2C504), lnt (C4N9_09710, A0A2U2CB66)
  N-terminal S-1,2-diacyl-sn-glyceryl-L-cysteinyl-[lipoprotein] + a glycerophospholipid = N-acyl-S-1,2-diacyl-sn-glyceryl-L-cysteinyl-[lipoprotein] + a 2-acyl-sn-glycero-3-phospholipid + H(+) [RHEA:48228]

Pathway: lipoprotein biosynthesis (N-acyl transfer) (protein modification) in Pararhodobacter marinus.
